Pathway: Mismatch repair - Borrelia hermsii DAH
KEGG pathway bhr03430
Organism: Borrelia hermsii DAH (Prokaryotes > Bacteria > Spirochaetota > Borrelia)
Genes are placed on KEGG's reference pathway by orthology. The organism may not use every step.
Class: Genetic Information Processing > Replication and repair

[Genes]
- BH0797: DNA mismatch repair protein MutS [K03555]
- BH0098: MutS2 protein [K07456]
- BH0211: DNA mismatch repair protein MutL [K03572]
- BH0344: DNA helicase II [K03657; EC 5.6.2.4]
- BH0254: single-stranded-DNA-specific exonuclease RecJ [K07462; EC 3.1.-.-]
- BH0114: single-strand DNA binding protein [K03111]
- BH0579: DNA polymerase III alpha subunit [K02337; EC 2.7.7.7]
- BH0438: DNA polymerase III, beta chain [K02338; EC 2.7.7.7]
- BH0765: DNA polymerase III subunit gamma/tau [K02343; EC 2.7.7.7]
- BH0461: DNA polymerase III subunit gamma/tau [K02343; EC 2.7.7.7]
- BH0455: hypothetical cytosolic protein [K02340; EC 2.7.7.7]
- BH0552: NAD-dependent DNA ligase [K01972; EC 6.5.1.2]
- BH0463A: modification methylase LlaDCHIA [K06223; EC 2.1.1.72]
